L-tryptophan biosynthesis in Sphingomonas guangdongensis

Class: Amino-acid biosynthesis. Proteins placed by automatic annotation (unreviewed entries).

Sub-pathway: L-tryptophan from chorismate
Step 1 of 5: anthranilate synthase (EC 4.1.3.27). Genes: trpE (SAMN06297144_2157, A0A285R3V4)
  chorismate + L-glutamine = anthranilate + pyruvate + L-glutamate + H(+) [RHEA:21732]
Step 2 of 5: anthranilate phosphoribosyltransferase (EC 2.4.2.18). Genes: trpD (SAMN06297144_2153, A0A285QYM8)
  N-(5-phospho-beta-D-ribosyl)anthranilate + diphosphate = 5-phospho-alpha-D-ribose 1-diphosphate + anthranilate [RHEA:11768]
Step 3 of 5: phosphoribosylanthranilate isomerase (EC 5.3.1.24). Genes: trpF (SAMN06297144_2883, A0A285R5Y3)
  N-(5-phospho-beta-D-ribosyl)anthranilate = 1-(2-carboxyphenylamino)-1-deoxy-D-ribulose 5-phosphate [RHEA:21540]
Step 4 of 5: indole-3-glycerol-phosphate synthase (EC 4.1.1.48). Genes: trpC (SAMN06297144_2152, A0A285R3V1)
  1-(2-carboxyphenylamino)-1-deoxy-D-ribulose 5-phosphate + H(+) = (1S,2R)-1-C-(indol-3-yl)glycerol 3-phosphate + CO2 + H2O [RHEA:23476]
Step 5 of 5: tryptophan synthase (EC 4.2.1.20). Genes: trpB (SAMN06297144_2882, A0A285R0U8), trpA (SAMN06297144_2880, A0A285R1M1)
  (1S,2R)-1-C-(indol-3-yl)glycerol 3-phosphate + L-serine = D-glyceraldehyde 3-phosphate + L-tryptophan + H2O [RHEA:10532]
